1891094.4 (emmamglass/ProbioticsAndWomensHealth): Pyruvate metabolism
Organism: Pandoraea fibrosis
17 reactions and 48 genes.
The model file names no subsystems; reactions are grouped by the subsystem or pathway that their identifiers have in BiGG, VMH, KEGG or MetaCyc, so a group may be only a fragment of its pathway.
Identifiers like smic:SmB9_21370 are KEGG genes, often of other species, which seem to stand in for this genome's matching genes.

1. (R)-S-Lactoylglutathione methylglyoxal-lyase (isomerizing) (rxn38132_c), EC 4.4.1.5
   (R)-S-Lactoylglutathione <=> GSH + 2-Oxopropanal  (cytosol)
   Genes: smic:SmB9_21370 or pspu:NA29_15465 or vba:IMCC26134_14285 or stp:Strop_1957 or bme:BMEII0415 or pfib:PI93_006770 or sti:Sthe_2898 or rce:RC1_2914

2. Glyoxalase Ii (rxn33079_c), EC 3.1.2.6
   H2O + (R)-S-Lactoylglutathione <=> D-Lactate + GSH + H+  (cytosol)
   Genes: psee:FRP1_23030 or mhz:Metho_2404 or sdp:NCTC12225_02604 or gph:GEMMAAP_13010 or pfib:PI93_011390 or pfib:PI93_023705

3. (R)-Lactate:ferricytochrome-c 2-oxidoreductase (rxn30364_c), EC 1.1.2.4
   2 Cytochrome c3+ + D-Lactate <=> Pyruvate + 2 H+ + 2 Cytochrome c2+  (cytosol)
   Genes: rle:RL0959 or pfib:PI93_008285

4. Malate Dehydrogenase (Oxaloacetate Decarboxylating) (Nadp+) (rxn27983_c), EC 1.1.1.40
   L-Malate + NADP <=> NADPH + CO2 + Pyruvate  (cytosol)
   Genes: pfib:PI93_008950 or pfib:PI93_006590 or pfib:PI93_023265

5. ATP:pyruvate, water phosphotransferase (rxn33266_c), EC 2.7.9.2
   H2O + ATP + Pyruvate => Phosphate + AMP + Phosphoenolpyruvate + 3 H+  (cytosol)
   Genes: pfib:PI93_016530

6. NTP:pyruvate O2-phosphotransferase (rxn01667_c), EC 2.7.1.40
   NTP + Pyruvate <=> NDP + Phosphoenolpyruvate + H+  (cytosol)
   Genes: pfib:PI93_009980

7. Phosphoenolpyruvate Carboxylase (rxn32421_c), EC 4.1.1.31
   H2O + CO2 + Phosphoenolpyruvate <=> Phosphate + Oxaloacetate + H+  (cytosol)
   Genes: pfib:PI93_021665

8. (S)-Malate:(acceptor) oxidoreductase (rxn00935_c), EC 1.1.5.4
   FAD + L-Malate <=> Oxaloacetate + FADH2  (cytosol)
   Genes: pfib:PI93_015520 or acti:UA75_05545 or acad:UA74_05540

9. 'malic' enzyme (rxn37872_c), EC 1.1.1.38, 1.1.1.39
   NAD + L-Malate <=> NADH + CO2 + Pyruvate  (cytosol)
   Genes: cyi:CBM981_0512

10. L-Lactate Dehydrogenase (Ferricytochrome) (rxn35452_c), EC 1.1.2.3
   2 Cytochrome c3+ + L-Lactate <=> Pyruvate + 2 H+ + 2 Cytochrome c2+  (cytosol)
   Genes: pfib:PI93_010345 or spiu:SPICUR_03650

11. D-Lactaldehyde Dehydrogenase (rxn33207_c), EC 1.1.1.21, 1.1.1.78, 1.1.1.79
   D-Lactaldehyde + NAD <=> NADH + H+ + 2-Oxopropanal  (cytosol)
   Genes: pfib:PI93_003120 or pfib:PI93_011755 or pfib:PI93_001865

12. Acylphosphatase (rxn34196_c), EC 3.6.1.7
   H2O + Acetylphosphate => Phosphate + Acetate + H+  (cytosol)
   Genes: pfib:PI93_005840 or pfib:PI93_014400

13. ATP:acetate adenylyltransferase (rxn32413_c), EC 6.2.1.1
   ATP + Acetate => Acetyl adenylate + PPi  (cytosol)
   Genes: pfib:PI93_013550 or pfib:PI93_012865 or pfib:PI93_004515 or pcon:B0A89_14370 or azl:AZL_a02490 or ati:AL072_28255 or rch:RUM_09930 or tos:Theos_1269 or pfib:PI93_020240 or mrb:Mrub_1301 or aoz:HUE56_26935

14. Acetyl Adenylate:Coa Acetyltransferase (rxn33484_c), EC 6.2.1.1
   CoA + Acetyl adenylate <=> AMP + Acetyl-CoA + H+  (cytosol)
   Genes: pfib:PI93_013550 or pfib:PI93_012865 or pfib:PI93_004515 or pcon:B0A89_14370 or azl:AZL_a02490 or ati:AL072_28255 or rch:RUM_09930 or tos:Theos_1269 or pfib:PI93_020240 or mrb:Mrub_1301 or aoz:HUE56_26935

15. Malate Synthase (rxn34244_c), EC 2.3.3.9, 4.1.3.2
   H2O + Acetyl-CoA + Glyoxalate => CoA + H+ + L-Malate  (cytosol)
   Genes: pfib:PI93_016745 or pfib:PI93_000530

16. Acetyl-CoA hydrolase (rxn30335_c), EC 3.1.2.1
   H2O + Acetyl-CoA => CoA + Acetate + H+  (cytosol)
   Genes: rle:pRL90030

17. (S)-lactaldehyde:NAD+ oxidoreductase (rxn30087_c), EC 1.2.1.-, 1.2.1.21, 1.2.1.22
   L-Lactaldehyde + H2O + NAD <=> L-Lactate + NADH + 2 H+  (cytosol)
   Genes: mmg:MTBMA_c13630

Genes: smic:SmB9_21370, pspu:NA29_15465, vba:IMCC26134_14285, stp:Strop_1957, bme:BMEII0415, pfib:PI93_006770, sti:Sthe_2898, rce:RC1_2914, psee:FRP1_23030, mhz:Metho_2404, sdp:NCTC12225_02604, gph:GEMMAAP_13010, pfib:PI93_011390, pfib:PI93_023705, pfib:PI93_008950, pfib:PI93_006590, pfib:PI93_023265, pfib:PI93_016530, pfib:PI93_005840, pfib:PI93_014400, pfib:PI93_016745, pfib:PI93_000530, pfib:PI93_013550, pfib:PI93_012865, pfib:PI93_004515, pcon:B0A89_14370, azl:AZL_a02490, ati:AL072_28255, rch:RUM_09930, tos:Theos_1269, pfib:PI93_020240, mrb:Mrub_1301, aoz:HUE56_26935, pfib:PI93_003120, pfib:PI93_011755, pfib:PI93_001865, pfib:PI93_015520, acti:UA75_05545, acad:UA74_05540, rle:RL0959, pfib:PI93_008285, cyi:CBM981_0512, mmg:MTBMA_c13630, pfib:PI93_009980, rle:pRL90030, pfib:PI93_010345, spiu:SPICUR_03650, pfib:PI93_021665